Organism: Micromonospora auratinigra. Proteins placed by automatic annotation (unreviewed entries).

Other members. Genes: pafA (GA0070611_1823, A0A1A8ZDB5), prcA (GA0070611_1825, A0A1A8ZDQ6), prcB (GA0070611_1826, A0A1A8ZDU8), pup (GA0070611_1828, A0A1A8ZDW9)

Pathway: proteasomal Pup-dependent pathway (protein degradation) in Micromonospora auratinigra.
